Pyrimidine biosynthesis in Kineococcus radiotolerans SRS30216 ATCC BAA-149

Genome GCF_000017305.1 (Actinomycetota); 9 of 10 orthologous groups present.

- PyrB, Asparta (COG0540; Hte carbamoyltransferase, catalytic subunit): KRAD_RS19015 (WP_012087284.1, 323 aa)
- AllB, Dihydroorotase (COG0044; EC 3.5.2.3): KRAD_RS00700 (WP_203417467.1, 500 aa), KRAD_RS12490 (WP_012085974.1, 472 aa), KRAD_RS19020 (WP_012087285.1, 430 aa)
  (S)-dihydroorotate + H2O = N-carbamoyl-L-aspartate + H(+)
- PyrD, Dihydroorotate dehydrogenase (COG0167; EC 1.3.5.2): KRAD_RS17655 (WP_238985761.1, 386 aa)
  (S)-dihydroorotate + a quinone = orotate + a quinol
- PyrE, Orotate phosphoribosyltransferase (COG0461; EC 2.4.2.10): KRAD_RS12905 (WP_012086058.1, 191 aa)
  orotidine 5'-phosphate + diphosphate = orotate + 5-phospho-alpha-D-ribose 1-diphosphate
- PyrF, Orotidine-5'-phosphate decarboxylase (COG0284; EC 4.1.1.23): KRAD_RS19040 (WP_012087289.1, 286 aa)
  orotidine 5'-phosphate + H(+) = UMP + CO2
- Adk, Adenylate kinase (COG0563; EC 2.7.4.3): KRAD_RS07565 (WP_012084957.1, 191 aa)
  AMP + ATP = 2 ADP
- PyrH, Uridylate kinase (COG0528; EC 2.7.4.22): KRAD_RS03970 (WP_011981956.1, 253 aa)
  UMP + ATP = UDP + ADP
- Ndk, Nucleoside diphosphate kinase (COG0105; EC 2.7.4.6): KRAD_RS16510 (WP_012086787.1, 143 aa)
  (1) a ribonucleoside 5'-diphosphate + ATP = a ribonucleoside 5'-triphosphate + ADP. (2) a 2'-deoxyribonucleoside 5'-diphosphate + ATP = a 2'-deoxyribonucleoside 5'-triphosphate + ADP
- PyrG, CTP synthase (UTP-ammonia lyase) (COG0504; EC 6.3.4.2): KRAD_RS18305 (WP_012087142.1, 572 aa)
  UTP + L-glutamine + ATP + H2O = CTP + L-glutamate + ADP + phosphate + 2 H(+)
Not found in this genome: PyrC (COG0418)
